UMP biosynthesis via salvage pathway in Cryobacterium algoritolerans

Class: Pyrimidine metabolism. Proteins placed by automatic annotation (unreviewed entries).

Sub-pathway: UMP from uracil
Step 1 of 1: uracil phosphoribosyltransferase (EC 2.4.2.9). Genes: upp (E3O19_01165, A0A4R8WWW9)
  UMP + diphosphate = 5-phospho-alpha-D-ribose 1-diphosphate + uracil [RHEA:13017]
